Photosynthesis > photophosphorylation > cytochrome b6/f complex > Rieske iron-sulfur component PetC
Medicago truncatula, MapMan bin assignment (PLAZA 5.0)

Identifier: 1.1.2.3
Parent bin: Photosynthesis > photophosphorylation > cytochrome b6/f complex

Genes assigned to this bin (1):
- Medtr2g089510
